Cobalamin transport and metabolism - Psychrobacillus glaciei
KEGG pathway psyo04980
Organism: Psychrobacillus glaciei (Prokaryotes > Bacteria > Bacilli > Psychrobacillus)
The steps and any description are KEGG's general ones. This genome's genes are matched to them by orthology.
Class: Organismal Systems > Digestive system

## Interactions and regulation (reference wiring, genes placed by orthology)
* Key: -> activation, -| inhibition, => induced expression, =| repressed expression, --- binding, -+- dissociation, ..> indirect effect, -/- lost interaction, ... state change.
* PB01_03225 [MMAB] -> Cob(II)alamin (binding/association)
* Cobamide coenzyme -> PB01_11175 [MUT]/PB01_11180 [MUT]
* Cobamide coenzyme --- PB01_11170 [MMAA]
* PB01_11170 [MMAA] --- PB01_11175 [MUT]/PB01_11180 [MUT]

## Genes
* PB01_03225: cob(I)yrinic acid a,c-diamide adenosyltransferase [K00798; EC 2.5.1.17]
* PB01_11170: methylmalonyl Co-A mutase-associated GTPase MeaB [K07588; EC 3.6.5.-]
* PB01_11175: methylmalonyl-CoA mutase [K01847; EC 5.4.99.2]
* PB01_11180: hypothetical protein [K01847; EC 5.4.99.2]
